Glutathione metabolism in Streptomyces resistomycificus

Class: Sulfur metabolism. Proteins placed by automatic annotation (unreviewed entries).

Member: glutathione gamma-glutamate hydrolase (EC 3.4.19.13); gamma-glutamyltransferase (EC 2.3.2.2). Genes: ADK37_03850 (A0A0L8LY51)
  glutathione + H2O = L-cysteinylglycine + L-glutamate [RHEA:28807]
  an S-substituted glutathione + H2O = an S-substituted L-cysteinylglycine + L-glutamate [RHEA:59468]
  an N-terminal (5-L-glutamyl)-[peptide] + an alpha-amino acid = 5-L-glutamyl amino acid + an N-terminal L-alpha-aminoacyl-[peptide] [RHEA:23904]
